MapMan bin: Multi-process regulation > UPR (Unfolded Protein Response) signalling > S1P/S2P-bZIP17/28 pathway > regulatory co-chaperone (BAG7)
Species: Brassica oleracea
Database: MapMan bin assignment (PLAZA 5.0)
Identifier: 27.11.2.4
Parent bin: Multi-process regulation > UPR (Unfolded Protein Response) signalling > S1P/S2P-bZIP17/28 pathway

Genes assigned to this bin (2):
- BolC1t01505H
- BolC3t18705H
